One subsystem of EMBL GEMs Micromonospora rhizosphaerae DSM 45431, a genome-scale metabolic model of Micromonospora rhizosphaerae DSM 45431: 5 reactions and 4 genes.
The model file names no subsystems; reactions are grouped by the subsystem or pathway that their identifiers have in BiGG, VMH, KEGG or MetaCyc, so a group may be only a fragment of its pathway.

reaction | equation | compartment | EC | gene rule | PMID
Acetyl CoA C acyltransferase  decanoyl CoA | Acetyl-CoA + Decanoyl CoA <-> 3-Oxododecanoyl-CoA + Coenzyme A | cytosol | 2.3.1.16 | WP_091338650.1 | -
Acetyl CoA C acyltransferase  dodecanoyl CoA | Acetyl-CoA + Dodecanoyl CoA n C120CoA <-> 3-Oxotetradecanoyl-CoA + Coenzyme A | cytosol | - | WP_091338650.1 | -
Acyl CoA dehydrogenase  2 methylbutnoyl CoA | O2 + 2 2-Methylbutanoyl-CoA -> 2 H2O + 2 Trans-2-Methylbut-2-enoyl-CoA | cytosol | 1.3.99.2 | WP_091336230.1 or WP_091336943.1 | -
Acyl CoA dehydrogenase  decanoyl CoA | Nicotinamide adenine dinucleotide + Decanoyl CoA <-> Trans-Dec-2-enoyl-CoA + H+ + Nicotinamide adenine dinucleotide - reduced | cytosol | 1.1.1, 1.3.99.3 | WP_091338762.1 | -
Acyl CoA dehydrogenase  dodecanoyl CoA | Nicotinamide adenine dinucleotide + Dodecanoyl CoA n C120CoA <-> H+ + Nicotinamide adenine dinucleotide - reduced + Trans Dodec 2 enoyl CoA | cytosol | - | WP_091338762.1 | -

Genes: WP_091338650.1, WP_091336230.1, WP_091336943.1, WP_091338762.1

Subsystem: Lipids